Thiamine diphosphate biosynthesis in Arthrobacter pigmenti

Class: Cofactor biosynthesis. Proteins placed by automatic annotation (unreviewed entries).

Sub-pathway: 4-amino-2-methyl-5-diphosphomethylpyrimidine from 5-amino-1-(5-phospho-D-ribosyl)imidazole
Step 2 of 3: hydroxymethylpyrimidine kinase (EC 2.7.1.49); phosphooxymethylpyrimidine kinase (EC 2.7.4.7). Genes: BJ994_001227 (A0A846RV54)
  4-amino-5-hydroxymethyl-2-methylpyrimidine + ATP = 4-amino-2-methyl-5-(phosphooxymethyl)pyrimidine + ADP + H(+) [RHEA:23096]
  4-amino-2-methyl-5-(phosphooxymethyl)pyrimidine + ATP = 4-amino-2-methyl-5-(diphosphooxymethyl)pyrimidine + ADP [RHEA:19893]

Sub-pathway: thiamine phosphate from 4-amino-2-methyl-5-diphosphomethylpyrimidine and 4-methyl-5-(2-phosphoethyl)-thiazole
Step 1 of 1: thiamine phosphate synthase (EC 2.5.1.3). Genes: thiE (BJ994_002077, A0A846RXR4)
  4-methyl-5-(2-phosphooxyethyl)-thiazole + 4-amino-2-methyl-5-(diphosphooxymethyl)pyrimidine + H(+) = thiamine phosphate + diphosphate [RHEA:22328]
  2-[(2R,5Z)-2-carboxy-4-methylthiazol-5(2H)-ylidene]ethyl phosphate + 4-amino-2-methyl-5-(diphosphooxymethyl)pyrimidine + 2 H(+) = thiamine phosphate + CO2 + diphosphate [RHEA:47844]
  2-(2-carboxy-4-methylthiazol-5-yl)ethyl phosphate + 4-amino-2-methyl-5-(diphosphooxymethyl)pyrimidine + 2 H(+) = thiamine phosphate + CO2 + diphosphate [RHEA:47848]

Sub-pathway: thiamine diphosphate from thiamine phosphate
Step 1 of 1: thiamine-phosphate kinase (EC 2.7.4.16). Genes: thiL (BJ994_001694, A0A846RH95)
  thiamine phosphate + ATP = thiamine diphosphate + ADP [RHEA:15913]

Not placed at a step:
Member: pyridoxal kinase (EC 2.7.1.35). Genes: BJ994_000194 (A0A846RDC8)
  pyridoxal + ATP = pyridoxal 5'-phosphate + ADP + H(+) [RHEA:10224]
Member: glycine oxidase (EC 1.4.3.19). Genes: BJ994_002076 (A0A846RN09)
  glycine + O2 + H2O = glyoxylate + H2O2 + NH4(+) [RHEA:11532]
Member: thiazole synthase (EC 2.8.1.10). Genes: thiG (BJ994_002074, A0A846RIA0)
  [ThiS sulfur-carrier protein]-C-terminal-Gly-aminoethanethioate + 2-iminoacetate + 1-deoxy-D-xylulose 5-phosphate = [ThiS sulfur-carrier protein]-C-terminal Gly-Gly + 2-[(2R,5Z)-2-carboxy-4-methylthiazol-5(2H)-ylidene]ethyl phosphate + 2 H2O + H(+) [RHEA:26297]
